L-methionine biosynthesis via salvage pathway in Enterococcus thailandicus

Class: Amino-acid biosynthesis. Proteins placed by automatic annotation (unreviewed entries).

Sub-pathway: S-methyl-5-thio-alpha-D-ribose 1-phosphate from S-methyl-5'-thioadenosine (hydrolase route)
Step 1 of 2: adenosylhomocysteine nucleosidase (EC 3.2.2.9); methylthioadenosine nucleosidase (EC 3.2.2.16). Genes: mtnN (A6E74_11135, A0A179ENU2)
  S-methyl-5'-thioadenosine + H2O = 5-(methylsulfanyl)-D-ribose + adenine [RHEA:13617]
  5'-deoxyadenosine + H2O = 5-deoxy-D-ribose + adenine [RHEA:29859]
  S-adenosyl-L-homocysteine + H2O = S-(5-deoxy-D-ribos-5-yl)-L-homocysteine + adenine [RHEA:17805]
